Target: Phldb1
Organism: Rattus norvegicus (translated from human by orthology)
Identifier: D3ZNS1

Regulation collected from pathway and interaction resources:
- Phosphorylation at Ser444 by Mapk1 [PhosphoSite]